# Tuba3a; Tuba3b
Organism: Rattus norvegicus (translated from human by orthology)
Evidence: text mining, prediction, high-throughput screens or automatic expansion of pathway diagrams; not curated as such by hand
Identifier: Q68FR8
Protein name: Tubulin alpha-3 chain

Text-mined or predicted regulation:
1. Transcription factors without a cited paper, each regulates transcription of Tuba3a; Tuba3b: Esr1, Fos [PAZAR, DoRothEA confidence D]